Photosynthesis > photophosphorylation > chlororespiration > NADH dehydrogenase-like (NDH) complex > electron donor-binding subcomplex E
Oropetium thomaeum, MapMan bin assignment (PLAZA 5.0)

Identifier: 1.1.8.1.5
Parent bin: Photosynthesis > photophosphorylation > chlororespiration > NADH dehydrogenase-like (NDH) complex
Child terms with annotated genes: Photosynthesis > photophosphorylation > chlororespiration > NADH dehydrogenase-like (NDH) complex > electron donor-binding subcomplex E > component NdhS (1); Photosynthesis > photophosphorylation > chlororespiration > NADH dehydrogenase-like (NDH) complex > electron donor-binding subcomplex E > component NdhU (1); Photosynthesis > photophosphorylation > chlororespiration > NADH dehydrogenase-like (NDH) complex > electron donor-binding subcomplex E > component NdhV (1)

Photosynthesis > photophosphorylation > chlororespiration > NADH dehydrogenase-like (NDH) complex > electron donor-binding subcomplex E > component NdhS (1):
Ot_Chr1_g24621

Photosynthesis > photophosphorylation > chlororespiration > NADH dehydrogenase-like (NDH) complex > electron donor-binding subcomplex E > component NdhU (1):
Ot_Chr10_g25574

Photosynthesis > photophosphorylation > chlororespiration > NADH dehydrogenase-like (NDH) complex > electron donor-binding subcomplex E > component NdhV (1):
Ot_Chr7_g16794
